Organism: Pseudoduganella lurida. Proteins placed by automatic annotation (unreviewed entries).

Sub-pathway: CO(2) and formate from oxalate
Step 1 of 2: formyl-CoA transferase (EC 2.8.3.16). Genes: frc (IP91_04781, A0A562QY08), frc (IP91_04767, A0A562QYB6)
  formyl-CoA + oxalate = oxalyl-CoA + formate [RHEA:16545]

Pathway: oxalate degradation (metabolic intermediate degradation) in Pseudoduganella lurida.
